XMP biosynthesis via salvage pathway in Aestuariispira insulae

Class: Purine metabolism. Proteins placed by automatic annotation (unreviewed entries).

Sub-pathway: XMP from xanthine
Step 1 of 1: xanthine phosphoribosyltransferase (EC 2.4.2.22); hypoxanthine phosphoribosyltransferase (EC 2.4.2.8). Genes: gpt (DFP90_11233, A0A3D9H7A4)
  XMP + diphosphate = xanthine + 5-phospho-alpha-D-ribose 1-diphosphate [RHEA:10800]
  IMP + diphosphate = hypoxanthine + 5-phospho-alpha-D-ribose 1-diphosphate [RHEA:17973]
  GMP + diphosphate = guanine + 5-phospho-alpha-D-ribose 1-diphosphate [RHEA:25424]
